# Monobactam biosynthesis - Acinetobacter pseudolwoffii XMC5X702
KEGG pathway apse00261
Organism: Acinetobacter pseudolwoffii XMC5X702 (Prokaryotes > Bacteria > other Gammaproteobacteria > Moraxellales)
Projected from a reference pathway through KEGG orthologs, so not all of it need apply to this organism.
Only part of this genome's gene assignments is listed here.
Class: Metabolism > Biosynthesis of other secondary metabolites

[Reactions]
Sulfate => Adenylyl sulfate. ATP + Sulfate <=> Diphosphate + Adenylyl sulfate (R00529, EC 2.7.7.4). Catalysed by sulfate adenylyltransferase subunit 2: cysD (LDO52_10105).
(2S,4S)-4-Hydroxy-2,3,4,5-tetrahydrodipicolinate => 2,3,4,5-Tetrahydrodipicolinate. 2,3,4,5-Tetrahydrodipicolinate + NAD+ + H2O <=> (2S,4S)-4-Hydroxy-2,3,4,5-tetrahydrodipicolinate + NADH + H+ (R04198, EC 1.17.1.8). Catalysed by 4-hydroxy-tetrahydrodipicolinate reductase: dapB (LDO52_00285).
(2S,4S)-4-Hydroxy-2,3,4,5-tetrahydrodipicolinate => 2,3,4,5-Tetrahydrodipicolinate. 2,3,4,5-Tetrahydrodipicolinate + NADP+ + H2O <=> (2S,4S)-4-Hydroxy-2,3,4,5-tetrahydrodipicolinate + NADPH + H+ (R04199, EC 1.17.1.8). Catalysed by 4-hydroxy-tetrahydrodipicolinate reductase: dapB.
